Aromatic amino acid biosynthesis in Novisyntrophococcus fermenticellae JN500902

Genome GCF_018866245.1 (Clostridia); 18 of 23 orthologous groups present.

- AroGA, 3-deoxy-D-arabino-heptulosonate 7-phosphate (DAHP) synthase (COG2876; EC 2.5.1.54): KNL20_RS07810 (WP_230397227.1, 337 aa), KNL20_RS10385 (WP_230397683.1, 337 aa)
  D-erythrose 4-phosphate + phosphoenolpyruvate + H2O = 7-phospho-2-dehydro-3-deoxy-D-arabino-heptonate + phosphate
- AroG1, 3-deoxy-D-arabino-heptulosonate 7-phosphate (DAHP) synthase (COG0722; EC 2.5.1.54): KNL20_RS10935 (WP_230397784.1, 344 aa)
  D-erythrose 4-phosphate + phosphoenolpyruvate + H2O = 7-phospho-2-dehydro-3-deoxy-D-arabino-heptonate + phosphate
- AroB, 3-dehydroquinate synthetase (COG0337; EC 4.2.3.4): KNL20_RS07400 (WP_230399949.1, 366 aa)
  7-phospho-2-dehydro-3-deoxy-D-arabino-heptonate = 3-dehydroquinate + phosphate
- AroD, 3-dehydroquinate dehydratase (COG0710; EC 4.2.1.10): KNL20_RS10760 (WP_230397750.1, 250 aa)
  3-dehydroquinate = 3-dehydroshikimate + H2O
- AroE, Shikimate 5-dehydrogenase (COG0169; EC 1.1.1.25): KNL20_RS10765 (WP_230397751.1, 287 aa)
  shikimate + NADP(+) = 3-dehydroshikimate + NADPH + H(+)
- AroK, Shikimate kinase (COG0703; EC 2.7.1.71): KNL20_RS00270 (WP_230398702.1, 165 aa)
  shikimate + ATP = 3-phosphoshikimate + ADP + H(+)
- AroA, 5-enolpyruvylshikimate-3-phosphate synthase (COG0128; EC 2.5.1.19): KNL20_RS07820 (WP_230397229.1, 426 aa)
  3-phosphoshikimate + phosphoenolpyruvate = 5-O-(1-carboxyvinyl)-3-phosphoshikimate + phosphate
- AroC, Chorismate synthase (COG0082; EC 4.2.3.5): KNL20_RS11755 (WP_230397932.1, 366 aa)
  5-O-(1-carboxyvinyl)-3-phosphoshikimate = chorismate + phosphate
- PheA, Chorismate mutase (COG1605; EC 5.4.99.5): KNL20_RS09620 (WP_230397548.1, 376 aa)
  chorismate = prephenate
- PheA2, Prephenate dehydratase (COG0077; EC 4.2.1.51): KNL20_RS09620 (WP_230397548.1, 376 aa)
  prephenate + H(+) = 3-phenylpyruvate + CO2 + H2O
- TyrA, Prephenate dehydrogenase (COG0287; EC 1.3.1.12): KNL20_RS07815 (WP_230397228.1, 365 aa)
  prephenate + NAD(+) = 3-(4-hydroxyphenyl)pyruvate + CO2 + NADH
- TrpE, Anthranilate/para-aminobenzoate synthases component I (COG0147): KNL20_RS02755 (WP_230399128.1, 485 aa), KNL20_RS10380 (WP_230397682.1, 493 aa)
- PabA, Anthranilate/para-aminobenzoate synthase component II (glutamine amidotransferase) (COG0512): KNL20_RS02760 (WP_230399129.1, 188 aa), KNL20_RS10375 (WP_230397681.1, 190 aa)
- TrpD, Anthranilate phosphoribosyltransferase glycosyltransferase domain (COG0547; EC 2.4.2.18): KNL20_RS02765 (WP_230399130.1, 337 aa), KNL20_RS10365 (WP_230397679.1, 341 aa)
  N-(5-phospho-beta-D-ribosyl)anthranilate + diphosphate = 5-phospho-alpha-D-ribose 1-diphosphate + anthranilate
- TrpF, Phosphoribosylanthranilate isomerase (COG0135; EC 5.3.1.24): KNL20_RS02775 (WP_230399132.1, 199 aa), KNL20_RS10355 (WP_230397677.1, 204 aa)
  N-(5-phospho-beta-D-ribosyl)anthranilate = 1-(2-carboxyphenylamino)-1-deoxy-D-ribulose 5-phosphate
- TrpC, Indole-3-glycerol phosphate synthase (COG0134; EC 4.1.1.48): KNL20_RS02770 (WP_230399131.1, 262 aa), KNL20_RS10360 (WP_230397678.1, 262 aa)
  1-(2-carboxyphenylamino)-1-deoxy-D-ribulose 5-phosphate + H(+) = (1S,2R)-1-C-(indol-3-yl)glycerol 3-phosphate + CO2 + H2O
- TrpA, Tryptophan synthase alpha chain (COG0159; EC 4.2.1.20): KNL20_RS02785 (WP_230399134.1, 256 aa), KNL20_RS10345 (WP_230397676.1, 255 aa)
  (1S,2R)-1-C-(indol-3-yl)glycerol 3-phosphate + L-serine = D-glyceraldehyde 3-phosphate + L-tryptophan + H2O
- TrpB, Tryptophan synthase beta chain (COG0133; EC 4.2.1.20): KNL20_RS02780 (WP_230399133.1, 394 aa), KNL20_RS10350 (WP_230400092.1, 394 aa)
  (1S,2R)-1-C-(indol-3-yl)glycerol 3-phosphate + L-serine = D-glyceraldehyde 3-phosphate + L-tryptophan + H2O
Not found in this genome: AroG2 (COG3200), AroQ (COG0757), AroK2 (COG1685), AroH (COG4401), TrpB2 (COG1350)
